Organism: Piprites chloris. Proteins placed by automatic annotation (unreviewed entries).

Member: 4-hydroxybenzoate polyprenyltransferase (EC 2.5.1.39). Genes: Ubiad1 (PIPCHL_R07784, A0A7L0IZK4)
  all-trans-decaprenyl diphosphate + 4-hydroxybenzoate = 4-hydroxy-3-(all-trans-decaprenyl)benzoate + diphosphate [RHEA:44564]
  menadiol + (2E,6E,10E)-geranylgeranyl diphosphate = menaquinol-4 + diphosphate [RHEA:74083]
Other members. Genes: Coq8a (PIPCHL_R14151, A0A7L0IZM0), Coq9 (PIPCHL_R03884, A0A7L0J796)

Pathway: ubiquinone biosynthesis (cofactor biosynthesis) in Piprites chloris.
